Fatty acid biosynthesis - Roseobacter algicola (ex Choi et al. 2025) (nom. illeg.)
KEGG pathway ralg00061
Organism: Roseobacter algicola (ex Choi et al. 2025) (nom. illeg.) (Prokaryotes > Bacteria > Alphaproteobacteria > Roseobacter)
The steps and any description are KEGG's general ones. This genome's genes are matched to them by orthology.
Only part of this genome's gene assignments is listed here.
Class: Metabolism > Lipid metabolism

## Reactions
Acetyl-[acyl-carrier protein] + Malonyl-[acyl-carrier protein] => Acetoacetyl-[acp]. Acetyl-[acyl-carrier protein] + Malonyl-[acyl-carrier protein] <=> Acetoacetyl-[acp] + CO2 + Acyl-carrier protein (R04355, EC 2.3.1.179, 2.3.1.41). Catalysed by 3-oxoacyl-[acyl-carrier-protein] synthase I: fabB (AB4K19_013105); 3-oxoacyl-[acyl-carrier-protein] synthase II: fabF (AB4K19_005260).
(3R)-3-Hydroxybutanoyl-[acyl-carrier protein] <=> But-2-enoyl-[acyl-carrier protein]. (3R)-3-Hydroxybutanoyl-[acyl-carrier protein] <=> But-2-enoyl-[acyl-carrier protein] + H2O (R04428, EC 4.2.1.59). Catalysed by 3-hydroxyacyl-[acyl-carrier protein] dehydratase / trans-2-decenoyl-[acyl-carrier protein] isomerase: fabA (AB4K19_013085).
Butyryl-[acp] + Malonyl-[acyl-carrier protein] => 3-Oxohexanoyl-[acp]. Butyryl-[acp] + Malonyl-[acyl-carrier protein] <=> 3-Oxohexanoyl-[acp] + CO2 + Acyl-carrier protein (R04952, EC 2.3.1.179, 2.3.1.41). Catalysed by 3-oxoacyl-[acyl-carrier-protein] synthase I: fabB; 3-oxoacyl-[acyl-carrier-protein] synthase II: fabF.
(3R)-3-Hydroxyhexanoyl-[acyl-carrier protein] <=> trans-Hex-2-enoyl-[acp]. (3R)-3-Hydroxyhexanoyl-[acyl-carrier protein] <=> trans-Hex-2-enoyl-[acp] + H2O (R04954, EC 4.2.1.59). Catalysed by 3-hydroxyacyl-[acyl-carrier protein] dehydratase / trans-2-decenoyl-[acyl-carrier protein] isomerase: fabA.
Hexanoyl-[acp] + Malonyl-[acyl-carrier protein] => 3-Oxooctanoyl-[acp]. Hexanoyl-[acp] + Malonyl-[acyl-carrier protein] <=> 3-Oxooctanoyl-[acp] + CO2 + Acyl-carrier protein (R04957, EC 2.3.1.179, 2.3.1.41). Catalysed by 3-oxoacyl-[acyl-carrier-protein] synthase I: fabB; 3-oxoacyl-[acyl-carrier-protein] synthase II: fabF.
(3R)-3-Hydroxyoctanoyl-[acyl-carrier protein] <=> trans-Oct-2-enoyl-[acp]. (3R)-3-Hydroxyoctanoyl-[acyl-carrier protein] <=> trans-Oct-2-enoyl-[acp] + H2O (R04537, EC 4.2.1.59). Catalysed by 3-hydroxyacyl-[acyl-carrier protein] dehydratase / trans-2-decenoyl-[acyl-carrier protein] isomerase: fabA.
Octanoyl-[acp] + Malonyl-[acyl-carrier protein] => 3-Oxodecanoyl-[acp]. Octanoyl-[acp] + Malonyl-[acyl-carrier protein] <=> 3-Oxodecanoyl-[acp] + CO2 + Acyl-carrier protein (R04960, EC 2.3.1.179, 2.3.1.41). Catalysed by 3-oxoacyl-[acyl-carrier-protein] synthase I: fabB; 3-oxoacyl-[acyl-carrier-protein] synthase II: fabF.
(3R)-3-Hydroxydecanoyl-[acyl-carrier protein] <=> trans-Dec-2-enoyl-[acp]. (3R)-3-Hydroxydecanoyl-[acyl-carrier protein] <=> trans-Dec-2-enoyl-[acp] + H2O (R04535, EC 4.2.1.59). Catalysed by 3-hydroxyacyl-[acyl-carrier protein] dehydratase / trans-2-decenoyl-[acyl-carrier protein] isomerase: fabA.
Decanoyl-[acp] + Malonyl-[acyl-carrier protein] => 3-Oxododecanoyl-[acp]. Decanoyl-[acp] + Malonyl-[acyl-carrier protein] <=> 3-Oxododecanoyl-[acp] + CO2 + Acyl-carrier protein (R04963, EC 2.3.1.179, 2.3.1.41). Catalysed by 3-oxoacyl-[acyl-carrier-protein] synthase I: fabB; 3-oxoacyl-[acyl-carrier-protein] synthase II: fabF.
(3R)-3-Hydroxydodecanoyl-[acyl-carrier protein] <=> trans-Dodec-2-enoyl-[acp]. (3R)-3-Hydroxydodecanoyl-[acyl-carrier protein] <=> trans-Dodec-2-enoyl-[acp] + H2O (R04965, EC 4.2.1.59). Catalysed by 3-hydroxyacyl-[acyl-carrier protein] dehydratase / trans-2-decenoyl-[acyl-carrier protein] isomerase: fabA.
Dodecanoyl-[acyl-carrier protein] + Malonyl-[acyl-carrier protein] => 3-Oxotetradecanoyl-[acp]. Dodecanoyl-[acyl-carrier protein] + Malonyl-[acyl-carrier protein] <=> 3-Oxotetradecanoyl-[acp] + CO2 + Acyl-carrier protein (R04726, EC 2.3.1.179, 2.3.1.41). Catalysed by 3-oxoacyl-[acyl-carrier-protein] synthase I: fabB; 3-oxoacyl-[acyl-carrier-protein] synthase II: fabF.
(3R)-3-Hydroxytetradecanoyl-[acyl-carrier protein] <=> trans-Tetradec-2-enoyl-[acp]. (3R)-3-Hydroxytetradecanoyl-[acyl-carrier protein] <=> trans-Tetradec-2-enoyl-[acp] + H2O (R04568, EC 4.2.1.59). Catalysed by 3-hydroxyacyl-[acyl-carrier protein] dehydratase / trans-2-decenoyl-[acyl-carrier protein] isomerase: fabA.
Tetradecanoyl-[acp] + Malonyl-[acyl-carrier protein] => 3-Oxohexadecanoyl-[acp]. Tetradecanoyl-[acp] + Malonyl-[acyl-carrier protein] <=> 3-Oxohexadecanoyl-[acp] + CO2 + Acyl-carrier protein (R04968, EC 2.3.1.179, 2.3.1.41). Catalysed by 3-oxoacyl-[acyl-carrier-protein] synthase I: fabB; 3-oxoacyl-[acyl-carrier-protein] synthase II: fabF.
(3R)-3-Hydroxypalmitoyl-[acyl-carrier protein] <=> trans-Hexadec-2-enoyl-[acp]. (3R)-3-Hydroxypalmitoyl-[acyl-carrier protein] <=> trans-Hexadec-2-enoyl-[acp] + H2O (R04544, EC 4.2.1.59). Catalysed by 3-hydroxyacyl-[acyl-carrier protein] dehydratase / trans-2-decenoyl-[acyl-carrier protein] isomerase: fabA.
Acetyl-CoA <=> Malonyl-CoA. ATP + Acetyl-CoA + HCO3- <=> ADP + Orthophosphate + Malonyl-CoA (R00742, EC 6.4.1.2). Catalysed by acetyl-CoA carboxylase, biotin carboxylase subunit: accC (AB4K19_003970); acetyl-CoA carboxylase carboxyl transferase subunit beta: accD (AB4K19_016305).
Acyl-[acyl-carrier protein] + Malonyl-[acyl-carrier protein] => 3-Oxoacyl-[acyl-carrier protein]. Acyl-[acyl-carrier protein] + Malonyl-[acyl-carrier protein] <=> 3-Oxoacyl-[acyl-carrier protein] + CO2 + Acyl-carrier protein (R02768, EC 2.3.1.179, 2.3.1.41). Catalysed by 3-oxoacyl-[acyl-carrier-protein] synthase I: fabB; 3-oxoacyl-[acyl-carrier-protein] synthase II: fabF.
(3R)-3-Hydroxyacyl-[acyl-carrier protein] <=> trans-2,3-Dehydroacyl-[acyl-carrier protein]. (3R)-3-Hydroxyacyl-[acyl-carrier protein] <=> trans-2,3-Dehydroacyl-[acyl-carrier protein] + H2O (R10208, EC 4.2.1.59). Catalysed by 3-hydroxyacyl-[acyl-carrier protein] dehydratase / trans-2-decenoyl-[acyl-carrier protein] isomerase: fabA.
Hexadecanoyl-[acp] + Malonyl-[acyl-carrier protein] => 3-Oxostearoyl-[acp]. Hexadecanoyl-[acp] + Malonyl-[acyl-carrier protein] <=> 3-Oxostearoyl-[acp] + Acyl-carrier protein + CO2 (R07762, EC 2.3.1.179, 2.3.1.41). Catalysed by 3-oxoacyl-[acyl-carrier-protein] synthase I: fabB; 3-oxoacyl-[acyl-carrier-protein] synthase II: fabF.
trans-Dec-2-enoyl-[acp] <=> cis-Dec-3-enoyl-[acp] (R07639, EC 5.3.3.14). Catalysed by 3-hydroxyacyl-[acyl-carrier protein] dehydratase / trans-2-decenoyl-[acyl-carrier protein] isomerase: fabA.
